Organism: Aquimarina intermedia. Proteins placed by automatic annotation (unreviewed entries).

Sub-pathway: protoheme from protoporphyrin-IX
Step 1 of 1: protoporphyrin ferrochelatase (EC 4.98.1.1); coproporphyrin ferrochelatase (EC 4.99.1.9). Genes: hemH (BD809_102465, A0A5S5CAA8)
  heme b + 2 H(+) = protoporphyrin IX + Fe(2+) [RHEA:22584]
  Fe-coproporphyrin III + 2 H(+) = coproporphyrin III + Fe(2+) [RHEA:49572]

Pathway: protoheme biosynthesis (porphyrin-containing compound metabolism) in Aquimarina intermedia.
